A KEGG organism pathway
Organism: Tetrahymena thermophila (Eukaryotes > Protists > Alveolates > Ciliates)
Projected from a reference pathway through KEGG orthologs, so not all of it need apply to this organism.

Reaction sequence 1
1) ADP => dADP. dADP + Thioredoxin disulfide + H2O <=> Thioredoxin + ADP (R02017, EC 1.17.4.1). Catalysed by ribonucleoside-diphosphate reductase subunit M2: TTHERM_00242370.
2) dADP <=> dATP. ATP + dADP <=> ADP + dATP (R01137, EC 2.7.4.6). Catalysed by nucleoside-diphosphate kinase: TTHERM_000160999, TTHERM_000372529, TTHERM_00266490, TTHERM_00346410; adenylate/nucleoside-diphosphate kinase: TTHERM_00148750.
3) New starting compound: GDP => dGDP. dGDP + Thioredoxin disulfide + H2O <=> GDP + Thioredoxin (R02019, EC 1.17.4.1). Catalysed by ribonucleoside-diphosphate reductase subunit M2: TTHERM_00242370.
4) dGDP <=> dGTP. ATP + dGDP <=> ADP + dGTP (R01857, EC 2.7.4.6). Catalysed by nucleoside-diphosphate kinase: TTHERM_000160999, TTHERM_000372529, TTHERM_00266490, TTHERM_00346410; adenylate/nucleoside-diphosphate kinase: TTHERM_00148750.
5) New starting compound: CDP => dCDP. dCDP + Thioredoxin disulfide + H2O <=> Thioredoxin + CDP (R02024, EC 1.17.4.1). Catalysed by ribonucleoside-diphosphate reductase subunit M2: TTHERM_00242370.
6) dCDP => dCTP. ATP + dCDP <=> ADP + dCTP (R02326, EC 2.7.4.6). Catalysed by nucleoside-diphosphate kinase: TTHERM_000160999, TTHERM_000372529, TTHERM_00266490, TTHERM_00346410; adenylate/nucleoside-diphosphate kinase: TTHERM_00148750.
7) New starting compound: UDP => dUDP. dUDP + Thioredoxin disulfide + H2O <=> Thioredoxin + UDP (R02018, EC 1.17.4.1). Catalysed by ribonucleoside-diphosphate reductase subunit M2: TTHERM_00242370.
8) dUDP => dUTP. ATP + dUDP <=> ADP + dUTP (R02331, EC 2.7.4.6). Catalysed by nucleoside-diphosphate kinase: TTHERM_000160999, TTHERM_000372529, TTHERM_00266490, TTHERM_00346410; adenylate/nucleoside-diphosphate kinase: TTHERM_00148750.

Reaction sequence 2 (genes listed for only part of it)
1) IMP => N6-(1,2-Dicarboxyethyl)-AMP. GTP + IMP + L-Aspartate <=> GDP + Orthophosphate + N6-(1,2-Dicarboxyethyl)-AMP (R01135, EC 6.3.4.4). Catalysed by adenylosuccinate synthase: TTHERM_00773690.
2) N6-(1,2-Dicarboxyethyl)-AMP => AMP. Reaction R01083. No gene is listed for this step.
3) AMP <=> ADP. ATP + AMP <=> 2 ADP (R00127, EC 2.7.4.3). Catalysed by adenylate kinase: TTHERM_000569069, TTHERM_00227800, TTHERM_00455540, TTHERM_00558060, TTHERM_00727630, TTHERM_01001570; adenylate/nucleoside-diphosphate kinase: TTHERM_00148750.
4) ADP <=> ATP. ATP + NDP <=> ADP + Nucleoside triphosphate (R00331, EC 2.7.4.6). Catalysed by nucleoside-diphosphate kinase: TTHERM_000160999, TTHERM_000372529, TTHERM_00266490, TTHERM_00346410; adenylate/nucleoside-diphosphate kinase: TTHERM_00148750.

Reaction sequence 3 (genes listed for only part of it)
1) IMP => Xanthosine 5'-phosphate. IMP + NAD+ + H2O <=> Xanthosine 5'-phosphate + NADH + H+ (R01130, EC 1.1.1.205). Catalysed by IMP dehydrogenase: TTHERM_00486810.
2) Xanthosine 5'-phosphate => GMP. Reaction R01230 or R01231. No gene is listed for this step.
3) GMP <=> GDP. ATP + GMP <=> ADP + GDP (R00332, EC 2.7.4.8). Catalysed by guanylate kinase: TTHERM_00624830, TTHERM_00781030.
4) GDP <=> GTP. ATP + GDP <=> ADP + GTP (R00330, EC 2.7.4.6). Catalysed by nucleoside-diphosphate kinase: TTHERM_000160999, TTHERM_000372529, TTHERM_00266490, TTHERM_00346410; adenylate/nucleoside-diphosphate kinase: TTHERM_00148750.

Further reactions
  AMP => IMP. AMP + H2O <=> IMP + Ammonia (R00181, EC 3.5.4.6). Catalysed by AMP deaminase: TTHERM_00171830.
  IMP => Inosine. IMP + H2O <=> Inosine + Orthophosphate (R01126, EC 3.1.3.5). Catalysed by 5'-nucleotidase: TTHERM_00077120, TTHERM_00105640, TTHERM_00149320.
  AMP => Adenosine. AMP + H2O <=> Adenosine + Orthophosphate (R00183, EC 3.1.3.5). Catalysed by 5'-nucleotidase: TTHERM_00077120, TTHERM_00105640, TTHERM_00149320.
  Adenosine => Inosine. Adenosine + H2O <=> Inosine + Ammonia (R01560, EC 3.5.4.4). Catalysed by adenosine deaminase CECR1: TTHERM_00445940, TTHERM_00727830.
  GMP => Guanosine. GMP + H2O <=> Guanosine + Orthophosphate (R01227, EC 3.1.3.5). Catalysed by 5'-nucleotidase: TTHERM_00077120, TTHERM_00105640, TTHERM_00149320.
  D-Ribose 5-phosphate => 5-Phospho-alpha-D-ribose 1-diphosphate. ATP + D-Ribose 5-phosphate <=> AMP + 5-Phospho-alpha-D-ribose 1-diphosphate (R01049, EC 2.7.6.1). Catalysed by ribose-phosphate pyrophosphokinase: TTHERM_00522760, TTHERM_00537300.
  1-(5'-Phosphoribosyl)-5-amino-4-imidazolecarboxamide <=> 5-Amino-4-imidazolecarboxyamide. 1-(5'-Phosphoribosyl)-5-amino-4-imidazolecarboxamide + Diphosphate <=> 5-Amino-4-imidazolecarboxyamide + 5-Phospho-alpha-D-ribose 1-diphosphate (R04378, EC 2.4.2.7). Catalysed by adenine phosphoribosyltransferase: TTHERM_00011180.
  dAMP <=> dADP. ATP + dAMP <=> ADP + dADP (R01547, EC 2.7.4.3). Catalysed by adenylate kinase: TTHERM_000569069, TTHERM_00227800, TTHERM_00455540, TTHERM_00558060, TTHERM_00727630, TTHERM_01001570; adenylate/nucleoside-diphosphate kinase: TTHERM_00148750.
  dAMP <=> Deoxyadenosine. dAMP + H2O <=> Deoxyadenosine + Orthophosphate (R02088, EC 3.1.3.5, 3.1.3.89). Catalysed by 5'-nucleotidase: TTHERM_00077120, TTHERM_00105640, TTHERM_00149320; 5'-deoxynucleotidase: TTHERM_00474740.
  Deoxyadenosine => Deoxyinosine. Deoxyadenosine + H2O <=> Deoxyinosine + Ammonia (R02556, EC 3.5.4.4). Catalysed by adenosine deaminase CECR1: TTHERM_00445940, TTHERM_00727830.
  AMP <=> Adenine. AMP + Diphosphate <=> Adenine + 5-Phospho-alpha-D-ribose 1-diphosphate (R00190, EC 2.4.2.7). Catalysed by adenine phosphoribosyltransferase: TTHERM_00011180.
  Xanthosine 5'-phosphate => Xanthosine. Xanthosine 5'-phosphate + H2O <=> Xanthosine + Orthophosphate (R02719, EC 3.1.3.5). Catalysed by 5'-nucleotidase: TTHERM_00077120, TTHERM_00105640, TTHERM_00149320.
  ADP => AMP. ADP + H2O <=> AMP + Orthophosphate (R00122, EC 3.6.1.5). Catalysed by apyrase: TTHERM_00129300, TTHERM_00684480, TTHERM_01256510.
  ADP => P1,P4-Bis(5'-adenosyl)tetraphosphate. ADP + ATP <=> Orthophosphate + P1,P4-Bis(5'-adenosyl)tetraphosphate (R00126, EC 2.7.7.53). Catalysed by sulfate adenylyltransferase (ADP) / ATP adenylyltransferase: TTHERM_00658840.
  ATP => ADP. ATP + H2O <=> ADP + Orthophosphate (R00086, EC 3.6.1.5). Catalysed by apyrase: TTHERM_00129300, TTHERM_00684480, TTHERM_01256510.
  3',5'-Cyclic AMP => AMP. 3',5'-Cyclic AMP + H2O <=> AMP (R00191, EC 3.1.4.17, 3.1.4.53). Catalysed by cAMP-specific phosphodiesterase 4: TTHERM_00069320, TTHERM_00137830, TTHERM_00148930, TTHERM_00338249, TTHERM_00387020; calcium/calmodulin-dependent 3',5'-cyclic nucleotide phosphodiesterase: TTHERM_00653840.
  GDP => GMP. GDP + H2O <=> GMP + Orthophosphate (R00328, EC 3.6.1.5). Catalysed by apyrase: TTHERM_00129300, TTHERM_00684480, TTHERM_01256510.
  dGTP => dGMP. dGTP + H2O <=> dGMP + Diphosphate (R01855, EC 3.6.1.-). Catalysed by XTP/dITP diphosphohydrolase: TTHERM_00041460, TTHERM_00624470.
  dGMP <=> Deoxyguanosine. dGMP + H2O <=> Deoxyguanosine + Orthophosphate (R01968, EC 3.1.3.5, 3.1.3.89). Catalysed by 5'-nucleotidase: TTHERM_00077120, TTHERM_00105640, TTHERM_00149320; 5'-deoxynucleotidase: TTHERM_00474740.
  dGMP <=> dGDP. ATP + dGMP <=> ADP + dGDP (R02090, EC 2.7.4.8). Catalysed by guanylate kinase: TTHERM_00624830, TTHERM_00781030.
  dZMP => dZDP. dZMP + ATP <=> dZDP + ADP (R12852, EC 2.7.4.8). Catalysed by guanylate kinase: TTHERM_00624830, TTHERM_00781030.
  dZDP => dZTP. dZDP + ATP <=> dZTP + ADP (R12853, EC 2.7.4.6). Catalysed by nucleoside-diphosphate kinase: TTHERM_000160999, TTHERM_000372529, TTHERM_00266490, TTHERM_00346410.
  GTP => GDP. GTP + H2O <=> GDP + Orthophosphate (R00335, EC 3.6.1.5). Catalysed by apyrase: TTHERM_00129300, TTHERM_00684480, TTHERM_01256510.
  Guanosine 3'-diphosphate 5'-triphosphate <=> Guanosine 3',5'-bis(diphosphate). Guanosine 3'-diphosphate 5'-triphosphate + H2O <=> Guanosine 3',5'-bis(diphosphate) + Orthophosphate (R03409, EC 3.6.1.11). Catalysed by exopolyphosphatase: TTHERM_00500880.
  3',5'-Cyclic GMP => GMP. 3',5'-Cyclic GMP + H2O <=> GMP (R01234, EC 3.1.4.17). Catalysed by calcium/calmodulin-dependent 3',5'-cyclic nucleotide phosphodiesterase: TTHERM_00653840; retinal rod rhodopsin-sensitive cGMP 3',5'-cyclic phosphodiesterase subunit delta: TTHERM_00069370.
  P1,P3-Bis(5'-adenosyl) triphosphate => ADP. P1,P3-Bis(5'-adenosyl) triphosphate + H2O <=> ADP + AMP (R00187, EC 3.6.1.29). Catalysed by bis(5'-adenosyl)-triphosphatase: TTHERM_00378790, TTHERM_00637570.
  ITP => IDP. ITP + H2O <=> IDP + Orthophosphate (R00719, EC 3.6.1.5). Catalysed by apyrase: TTHERM_00129300, TTHERM_00684480, TTHERM_01256510.
  IDP <=> ITP. ATP + IDP <=> ADP + ITP (R00722, EC 2.7.4.6). Catalysed by nucleoside-diphosphate kinase: TTHERM_000160999, TTHERM_000372529, TTHERM_00266490, TTHERM_00346410; adenylate/nucleoside-diphosphate kinase: TTHERM_00148750.
  ITP => IMP. ITP + H2O <=> IMP + Diphosphate (R00720, EC 3.6.1.66). Catalysed by XTP/dITP diphosphohydrolase: TTHERM_00041460, TTHERM_00624470.
  IDP => IMP. IDP + H2O <=> IMP + Orthophosphate (R00961, EC 3.6.1.5). Catalysed by apyrase: TTHERM_00129300, TTHERM_00684480, TTHERM_01256510.
  ADP-ribose => D-Ribose 5-phosphate. ADP-ribose + H2O <=> AMP + D-Ribose 5-phosphate (R01054, EC 3.6.1.13, 3.6.1.-). Catalysed by ADP-ribose diphosphatase: TTHERM_00113100, TTHERM_00442120.
  ADP-ribose => alpha-D-Ribose 1-phosphate. ADP-ribose + H2O <=> alpha-D-Ribose 1-phosphate + AMP (R01885, EC 3.6.1.21). Catalysed by ADP-sugar diphosphatase: TTHERM_000421119.
  alpha-D-Ribose 1-phosphate <=> D-Ribose 5-phosphate (R01057, EC 5.4.2.2). Catalysed by phosphoglucomutase: TTHERM_00577080.
  XTP => Xanthosine 5'-phosphate. XTP + H2O <=> Xanthosine 5'-phosphate + Diphosphate (R02720, EC 3.6.1.66). Catalysed by XTP/dITP diphosphohydrolase: TTHERM_00041460, TTHERM_00624470.
  dIDP <=> dITP. ATP + dIDP <=> ADP + dITP (R03530, EC 2.7.4.6). Catalysed by nucleoside-diphosphate kinase: TTHERM_000160999, TTHERM_000372529, TTHERM_00266490, TTHERM_00346410; adenylate/nucleoside-diphosphate kinase: TTHERM_00148750.
  dITP => 2'-Deoxyinosine 5'-phosphate. dITP + H2O <=> 2'-Deoxyinosine 5'-phosphate + Diphosphate (R03531, EC 3.6.1.66). Catalysed by XTP/dITP diphosphohydrolase: TTHERM_00041460, TTHERM_00624470.
  Adenylyl sulfate => P1,P4-Bis(5'-adenosyl)tetraphosphate. Adenylyl sulfate + ATP <=> Sulfate + P1,P4-Bis(5'-adenosyl)tetraphosphate (R01618, EC 2.7.7.53). Catalysed by sulfate adenylyltransferase (ADP) / ATP adenylyltransferase: TTHERM_00658840.

Compounds on the reference map, across all species
ATP; ADP; CO2; Ammonia; AMP; GDP; Glycine; DNA; GTP; RNA; Glyoxylate; 3'-Phosphoadenylyl sulfate; Adenosine 3',5'-bisphosphate; Sulfate; L-Glutamine; ITP; Urea; IDP; D-Ribose 5-phosphate; 5-Phospho-alpha-D-ribose 1-diphosphate; IMP; dATP; GMP; Adenine; Carbamoyl phosphate; dADP; Oxalate; Adenosine; Adenylyl sulfate; Guanine; Hypoxanthine; dGTP; HCO3-; Inosine; ADP-ribose; Deoxyguanosine; dAMP; dGDP; dGMP; Urate; Xanthine; Guanosine; Allantoate; Deoxyadenosine; 3',5'-Cyclic AMP; (S)-Ureidoglycolate; alpha-D-Ribose 1-phosphate; Xanthosine 5'-phosphate; XTP; Oxalureate; 3',5'-Cyclic GMP; Guanosine 3',5'-bis(diphosphate); P1,P4-Bis(5'-adenosyl)tetraphosphate; P1,P4-Bis(5'-guanosyl) tetraphosphate; dIDP; dITP; 3'-AMP; Oxamate; Xanthosine; (S)-Ureidoglycine; (R)(-)-Allantoin; (S)-Allantoin; 2',3'-Cyclic AMP; N-Formiminoglycine; 5-Phosphoribosylamine; Aminoimidazole ribotide; Adenosine tetraphosphate; Inosine 5'-tetraphosphate; N6-(1,2-Dicarboxyethyl)-AMP; 5'-Phosphoribosylglycinamide; 5-Amino-4-imidazolecarboxyamide; 5'-Phosphoribosyl-N-formylglycinamide; P1,P4-Bis(5'-xanthosyl) tetraphosphate; Guanosine 3'-diphosphate 5'-triphosphate; 2-(Formamido)-N1-(5'-phosphoribosyl)acetamidine; 1-(5'-Phosphoribosyl)-5-amino-4-imidazolecarboxamide; 1-(5'-Phosphoribosyl)-5-formamido-4-imidazolecarboxamide; 1-(5-Phospho-D-ribosyl)-5-amino-4-imidazolecarboxylate; 1-(5'-Phosphoribosyl)-5-amino-4-(N-succinocarboxamide)-imidazole; 5-Aminoimidazole; Deoxyinosine; Urate-3-ribonucleoside; 5-Ureido-4-imidazole carboxylate; 5-Amino-4-imidazole carboxylate; Acetyl adenylate; Guanosine 3'-phosphate; 2',3'-Cyclic GMP; Imidazolone; 2'-Deoxyinosine 5'-phosphate; P1,P3-Bis(5'-adenosyl) triphosphate; 5'-Benzoylphosphoadenosine; 5'-Butyrylphosphoinosine; 5-Hydroxyisourate; 5-Hydroxy-2-oxo-4-ureido-2,5-dihydro-1H-imidazole-5-carboxylate; 5-Carboxyamino-1-(5-phospho-D-ribosyl)imidazole; N6-Succino-2-amino-2'-deoxyadenylate; dZMP; dZDP; dZTP; 8-Hydroxyadenine; 2,8-Dihydroxyadenine

The pathway described above: Purine metabolism - Tetrahymena thermophila
KEGG pathway tet00230
Class: Metabolism > Nucleotide metabolism

Modules complete in this genome
  PRPP biosynthesis, ribose-5P => PRPP (M00005)

Related pathways
  Pentose phosphate pathway; Arginine biosynthesis; Alanine, aspartate and glutamate metabolism; Glycine, serine and threonine metabolism; Histidine metabolism; Glyoxylate and dicarboxylate metabolism; Thiamine metabolism; Riboflavin metabolism; Folate biosynthesis
